Phenylalanine metabolism - Yersinia ruckeri YRB
KEGG pathway yru00360
Organism: Yersinia ruckeri YRB (Prokaryotes > Bacteria > Enterobacteria > Yersinia)
Derived from the reference map by orthology, which does not show that the pathway is active here.
Class: Metabolism > Amino acid metabolism

Reactions:
- Phenylpyruvate <=> L-Phenylalanine. L-Phenylalanine + 2-Oxoglutarate <=> Phenylpyruvate + L-Glutamate (R00694, EC 2.6.1.1, 2.6.1.57, 2.6.1.9). Catalysed by aspartate aminotransferase: aspC (BD65_3264); histidinol-phosphate aminotransferase: hisC (BD65_3173); aromatic-amino-acid transaminase: tyrB (BD65_1574).
- D-Phenylalanine => Phenylpyruvate. D-Phenylalanine + H2O + Quinone <=> Phenylpyruvate + Ammonia + Hydroquinone (R01374, EC 1.4.5.1). Catalysed by D-amino-acid dehydrogenase: BD65_214.
- L-Phenylalanine => N-Acetyl-L-phenylalanine. Acetyl-CoA + L-Phenylalanine <=> CoA + N-Acetyl-L-phenylalanine (R00693, EC 2.3.1.53). Catalysed by L-phenylalanine/L-methionine N-acetyltransferase: BD65_2109.
- L-Phenylalanine => Phenethylamine. L-Phenylalanine <=> Phenethylamine + CO2 (R00699, EC 4.1.1.28). Catalysed by aromatic-L-amino-acid/L-tryptophan decarboxylase: BD65_352.
